EMBL GEMs Ruegeria pomeroyi DSS 3: Glycolysis / Gluconeogenesis
Organism: Ruegeria pomeroyi DSS 3
14 reactions and 17 genes.
The model file names no subsystems; reactions are grouped by the subsystem or pathway that their identifiers have in BiGG, VMH, KEGG or MetaCyc, so a group may be only a fragment of its pathway.

1. Enolase (ENO), EC 4.2.1.11
   D-Glycerate 2-phosphate <=> H2O + Phosphoenolpyruvate  (cytosol)
   Genes: WP_011048183.1

2. Pyruvate kinase (PYK), EC 2.7.1.40
   ADP + H+ + Phosphoenolpyruvate => ATP + Pyruvate  (cytosol)
   Genes: WP_011047991.1 or WP_011049280.1

3. Fructose-bisphosphate aldolase (FBA), EC 4.1.2.13
   D-Fructose 1,6-bisphosphate <=> Dihydroxyacetone phosphate + Glyceraldehyde 3-phosphate  (cytosol)
   Genes: WP_011047631.1

4. Triose-phosphate isomerase (TPI), EC 5.3.1.1
   Dihydroxyacetone phosphate <=> Glyceraldehyde 3-phosphate  (cytosol)
   Genes: WP_011047957.1 or WP_011048323.1

5. Glyceraldehyde-3-phosphate dehydrogenase (GAPD), EC 1.2.1.59
   Glyceraldehyde 3-phosphate + NAD+ + Phosphate <=> 3-Phospho-D-glyceroyl phosphate + H+ + NADH  (cytosol)
   Genes: WP_011046451.1 or WP_011047920.1

6. Glyceraldehyde-3-phosphate dehydrogenase (NAD(P)+) (phosphorylating) (GAPDi_nadp), EC 1.2.1.59
   3-Phospho-D-glyceroyl phosphate + H+ + NADPH => Glyceraldehyde 3-phosphate + NADP+ + Phosphate  (cytosol)
   Genes: WP_011047920.1

7. Phosphoglycerate kinase (PGK), EC 2.7.2.3
   3-Phospho-D-glycerate + ATP <=> 3-Phospho-D-glyceroyl phosphate + ADP  (cytosol)
   Genes: WP_011047957.1

8. Fructose-bisphosphatase (FBP), EC 3.1.3.11
   D-Fructose 1,6-bisphosphate + H2O => D-Fructose 6-phosphate + Phosphate  (cytosol)
   Genes: WP_044028162.1

9. Glucose 6 phosphate isomerase (G6PI3), EC 5.3.1.9
   Beta D glucose 6 phosphate <=> D-Fructose 6-phosphate  (cytosol)
   Genes: WP_011047772.1

10. Glucose-6-phosphate isomerase (PGI), EC 5.3.1.9
   D-Glucose 6-phosphate <=> D-Fructose 6-phosphate  (cytosol)
   Genes: WP_011047772.1

11. Glycine-cleavage complex (GCCc), EC 1.8.1.4
   NAD+ + Dihydrolipolprotein => H+ + NADH + Lipoylprotein  (cytosol)
   Genes: WP_011046298.1

12. Hexokinase (D-glucose:ATP) (HEX1), EC 2.7.1.2
   ATP + D-Glucose => ADP + D-Glucose 6-phosphate + H+  (cytosol)
   Genes: WP_011046609.1 or WP_011046613.1

13. PEPCK re (PEPCK_re), EC 4.1.1.32
   GTP + Oxaloacetate => CO2 + GDP + Phosphoenolpyruvate  (cytosol)
   Genes: WP_011046459.1

14. Phosphoglycerate mutase (PGM), EC 5.4.2.12
   D-Glycerate 2-phosphate <=> 3-Phospho-D-glycerate  (cytosol)
   Genes: WP_011046309.1 or WP_011049482.1 or WP_084790976.1